AMP biosynthesis via de novo pathway in Ehrlichia japonica

Class: Purine metabolism. Proteins placed by automatic annotation (unreviewed entries).

Sub-pathway: AMP from IMP
Step 1 of 2: adenylosuccinate synthase (EC 6.3.4.4). Genes: purA (EHF_0404, X5H283)
  IMP + L-aspartate + GTP = N(6)-(1,2-dicarboxyethyl)-AMP + GDP + phosphate + 2 H(+) [RHEA:15753]
Step 2 of 2: adenylosuccinate lyase (EC 4.3.2.2). Genes: purB (EHF_0747, X5H0A0)
  N(6)-(1,2-dicarboxyethyl)-AMP = fumarate + AMP [RHEA:16853]
  (2S)-2-[5-amino-1-(5-phospho-beta-D-ribosyl)imidazole-4-carboxamido]succinate = 5-amino-1-(5-phospho-beta-D-ribosyl)imidazole-4-carboxamide + fumarate [RHEA:23920]
